# Streptomyces collinus SQ

Carbohydrate-active enzymes of this genome, by CAZy family (locus or protein name [GenBank protein]).
Taxonomy ID: 42684
Lineage: cellular organisms; Bacteria; Bacillati; Actinomycetota; Actinomycetes; Kitasatosporales; Streptomycetaceae; Streptomyces
Glycoside Hydrolases (GH) in 105 proteins; GlycosylTransferases (GT) in 71 proteins; Polysaccharide Lyases (PL) in 4 proteins; Carbohydrate Esterases (CE) in 8 proteins; Auxiliary Activitys (AA) in 3 proteins; Carbohydrate-Binding Modules (CBM) in 43 proteins

GH1
  HGI10_23240 [UJA08412.1]
  HGI10_54900 [UJA11512.1]
  HGI10_19740 [UJA08069.1]
GH2
  HGI10_52160 [UJA11239.1]
GH3
  HGI10_22840 [UJA08373.1]
  HGI10_18630 [UJA07961.1]
  HGI10_50560 [UJA11080.1]
  HGI10_38840 [UJA09922.1]
GH4
  HGI10_55360 [UJA11558.1]
  HGI10_21980 [UJA08288.1]
GH5
  HGI10_58150 [UJA11834.1]
GH13
  HGI10_55490 [UJA11571.1]
  HGI10_45250 (Tres_2) [UJA10560.1]
  HGI10_16960 [UJA07795.1]
  HGI10_51540 (TreY) [UJA11177.1]
  HGI10_45260 [UJA10561.1]
  HGI10_02230 (Tres_1) [UJA06343.1]
  HGI10_16970 [UJA07796.1]
  HGI10_02220 [UJA06342.1]
  HGI10_13790 [UJA07479.1]
  HGI10_33420 [UJA09393.1]
GH13+CBM41+CBM41+CBM48+GH13
  HGI10_16930 (PulA) [UJA07792.1]
GH15
  HGI10_53640 [UJA11387.1]
  HGI10_11990 [UJA07303.1]
  HGI10_36640 [UJA09708.1]
GH16
  HGI10_00900 [UJA06211.1]
GH16+CBM13
  HGI10_59280 [UJA11947.1]
GH16+CBM6
  HGI10_55340 [UJA11556.1]
GH18
  HGI10_19390 [UJA08034.1]
  HGI10_08270 [UJA06941.1]
GH20
  HGI10_23090 [UJA08398.1]
  HGI10_39820 [UJA10020.1]
  HGI10_24490 [UJA08532.1]
GH23
  HGI10_30150 [UJA09087.1]
GH25
  HGI10_01380 [UJA06259.1]
  HGI10_45500 [UJA10584.1]
  HGI10_44000 [UJA10436.1]
  HGI10_12790 [UJA07380.1]
  HGI10_66880 (fragment) [UJA12703.1]
  HGI10_00060 [UJA06127.1]
GH26
  HGI10_34640 (CelH) [UJA09514.1]
GH30
  HGI10_23810 [UJA08466.1]
GH30+CBM13
  HGI10_46170 [UJA10651.1]
GH31
  HGI10_07840 [UJA06898.1]
GH33
  HGI10_17410 [UJA07840.1]
  HGI10_19660 [UJA08061.1]
  HGI10_54730 [UJA11496.1]
GH35
  HGI10_18830 [UJA07981.1]
GH36
  HGI10_56260 [UJA11648.1]
GH38
  HGI10_58170 [UJA11836.1]
GH39
  HGI10_11560 [UJA07260.1]
GH46
  HGI10_01420 [UJA06263.1]
GH47+CBM13
  HGI10_58890 [UJA11908.1]
GH54+CBM13+CBM13
  HGI10_00480 [UJA06169.1]
GH54+CBM42
  HGI10_17790 [UJA07878.1]
GH63
  HGI10_19290 (YgjK) [UJA08024.1]
GH64
  HGI10_01950 [UJA06315.1]
GH65
  HGI10_57150 [UJA11734.1]
GH75
  HGI10_03260 [UJA06445.1]
  HGI10_54670 [UJA11490.1]
GH77
  HGI10_21850 (MalQ) [UJA08275.1]
GH85
  HGI10_58160 [UJA11835.1]
GH87+CBM32
  HGI10_55500 [UJA11572.1]
GH92
  HGI10_50800 [UJA11104.1]
  HGI10_50790 [UJA11103.1]
  HGI10_58040 [UJA11823.1]
GH114
  HGI10_59570 [UJA11976.1]
GH128
  HGI10_50000 [UJA11025.1]
GH135
  HGI10_16410 [UJA07740.1]
GH154
  HGI10_52120 [UJA11235.1]
GH171
  HGI10_11170 [UJA07221.1]
GH176
  HGI10_19300 [UJA08025.1]
  HGI10_48830 [UJA10908.1]
GH178
  HGI10_17920 [UJA07891.1]
GH184
  HGI10_42480 [UJA10286.1]
GHnc
  HGI10_12310 [UJA07332.1]
  HGI10_26480 [UJA08724.1]
  HGI10_41280 [UJA10166.1]
  HGI10_14480 [UJA07548.1]
  HGI10_42940 [UJA10332.1]
  HGI10_18080 [UJA07907.1]
  HGI10_22470 [UJA08336.1]
  HGI10_37380 [UJA09782.1]
GHnc+CBM50
  HGI10_25940 [UJA08672.1]
  HGI10_25950 [UJA08673.1]
  HGI10_11800 [UJA07284.1]
  HGI10_57990 [UJA11818.1]
GT1
  HGI10_51610 (MgT) [UJA11184.1]
  HGI10_20520 (fragment) [UJA08146.1]
  HGI10_20470 [UJA08141.1]
  HGI10_20440 [UJA08138.1]
  HGI10_20430 [UJA08137.1]
  HGI10_07060 [UJA06823.1]
  HGI10_20490 [UJA08143.1]
  HGI10_20500 [UJA08144.1]
GT2
  HGI10_03400 [UJA06459.1]
  HGI10_39990 [UJA10037.1]
  HGI10_08190 [UJA06933.1]
  HGI10_24800 [UJA08562.1]
  HGI10_31220 [UJA09181.1]
  HGI10_33550 [UJA09406.1]
  HGI10_03090 [UJA06428.1]
  HGI10_40810 [UJA10119.1]
  HGI10_24810 [UJA08563.1]
  HGI10_03170 [UJA06436.1]
  HGI10_24920 [UJA08574.1]
  HGI10_24860 [UJA08568.1]
  HGI10_04120 [UJA06530.1]
  HGI10_24790 [UJA08561.1]
  HGI10_34400 [UJA09490.1]
  HGI10_25400 [UJA08619.1]
  HGI10_62820 [UJA12300.1]
  HGI10_32530 [UJA09306.1]
  HGI10_40790 [UJA10117.1]
  HGI10_20940 [UJA08186.1]
  HGI10_11520 [UJA07256.1]
  HGI10_45380 [UJA10572.1]
GT4
  HGI10_15980 [UJA07697.1]
  HGI10_17940 [UJA07893.1]
  HGI10_22440 [UJA08333.1]
  HGI10_42910 [UJA10329.1]
  HGI10_58020 (GlgA) [UJA11821.1]
  HGI10_08080 [UJA06922.1]
  HGI10_29560 (MshA) [UJA09028.1]
  HGI10_12020 [UJA07306.1]
  HGI10_08070 [UJA06921.1]
  HGI10_05880 [UJA06706.1]
  HGI10_22390 (fragment) [UJA08328.1]
  HGI10_09220 [UJA07035.1]
  HGI10_03130 [UJA06432.1]
  HGI10_55070 [UJA11529.1]
  HGI10_16430 [UJA07742.1]
  HGI10_05890 [UJA06707.1]
GT9
  HGI10_03100 [UJA06429.1]
  HGI10_03150 [UJA06434.1]
GT20
  HGI10_28900 [UJA08964.1]
GT28
  HGI10_15470 (MurG) [UJA07646.1]
GT35
  HGI10_45270 [UJA10562.1]
GT39
  HGI10_26520 [UJA08728.1]
GT51
  HGI10_32180 [UJA09272.1]
  HGI10_24020 (MtgA) [UJA08486.1]
  HGI10_34810 [UJA09530.1]
  HGI10_41380 [UJA10176.1]
GT81
  HGI10_28890 [UJA08963.1]
GT87
  HGI10_20770 [UJA08170.1]
  HGI10_28660 [UJA08940.1]
GT119
  HGI10_15480 (FtsW) [UJA07647.1]
  HGI10_21310 (RodA) [UJA08223.1]
  HGI10_32720 [UJA09324.1]
  HGI10_44150 [UJA10451.1]
GT121
  HGI10_22410 [UJA08330.1]
GTnc
  HGI10_25300 [UJA08609.1]
  HGI10_56090 [UJA11631.1]
  HGI10_45370 [UJA10571.1]
  HGI10_11530 [UJA07257.1]
  HGI10_03140 [UJA06433.1]
  HGI10_35270 [UJA09575.1]
PL8
  HGI10_46230 [UJA10657.1]
PL31
  HGI10_14420 [UJA07542.1]
PL38
  HGI10_08470 [UJA06961.1]
PLnc
  HGI10_29540 [UJA09026.1]
CE1
  HGI10_01130 [UJA06234.1]
CE4
  HGI10_52430 [UJA11266.1]
  HGI10_58310 [UJA11850.1]
CE4+GT2
  HGI10_34660 [UJA09516.1]
CE7
  HGI10_03540 [UJA06473.1]
CE9
  HGI10_28950 (NagA) [UJA08969.1]
CE14
  HGI10_40730 (McA) [UJA10111.1]
  HGI10_42360 (Mshb_2) [UJA10274.1]
AA10
  HGI10_11650 [UJA07269.1]
  HGI10_23560 [UJA08442.1]
  HGI10_51410 [UJA11164.1]
CBM2
  HGI10_52210 [UJA11244.1]
CBM2+GH18
  HGI10_23250 [UJA08413.1]
  HGI10_44690 [UJA10504.1]
CBM2+GH48
  HGI10_54620 [UJA11485.1]
CBM2+GH5
  HGI10_54630 [UJA11486.1]
CBM2+GH6
  HGI10_54640 [UJA11487.1]
CBM11+GH3
  HGI10_46180 [UJA10652.1]
CBM12
  HGI10_38260 [UJA09865.1]
  HGI10_38290 [UJA09868.1]
CBM12+GH19
  HGI10_04040 [UJA06522.1]
CBM14
  HGI10_34760 [UJA09526.1]
CBM16+GH18
  HGI10_41070 [UJA10145.1]
  HGI10_47530 [UJA10782.1]
  HGI10_55370 [UJA11559.1]
CBM32+CBM32+GH16
  HGI10_54910 [UJA11513.1]
CBM35
  HGI10_28970 [UJA08971.1]
CBM35+CBM35+GH31
  HGI10_52240 [UJA11247.1]
CBM42
  HGI10_13540 [UJA07454.1]
CBM48+GH13
  HGI10_45410 (Glgx_2) [UJA10575.1]
  HGI10_45230 (Glgb_2) [UJA10558.1]
  HGI10_51500 (TreZ) [UJA11173.1]
  HGI10_02250 (Glgb_1) [UJA06345.1]
  HGI10_51550 (Glgx_3) [UJA11178.1]
  HGI10_02190 (Glgx_1) [UJA06339.1]
CBM50
  HGI10_05520 [UJA06670.1]
  HGI10_56270 [UJA11649.1]
CBMnc
  HGI10_59710 [UJA11990.1]
  HGI10_59590 [UJA11978.1]
  HGI10_07110 [UJA06828.1]
  HGI10_25650 [UJA08644.1]